Organism: Spirodela polyrhiza
Source: PlantRegMap (part 2 of 5)
Method: promoter scan with the factor's binding motif, no further support

Genes with the motif in their promoter, continued:
Spipo12G0064400, Spipo12G0064500, Spipo12G0064600, Spipo12G0064700, Spipo12G0064800, Spipo12G0065000, Spipo12G0065200, Spipo12G0065300, Spipo12G0066100, Spipo12G0066200, Spipo12G0066400, Spipo12G0066500, Spipo12G0066700, Spipo13G0000200, Spipo13G0000700, Spipo13G0001400, Spipo13G0001500, Spipo13G0001600, Spipo13G0001700, Spipo13G0001800, Spipo13G0002100, Spipo13G0002200, Spipo13G0002300, Spipo13G0002400, Spipo13G0002500,
Spipo13G0002700, Spipo13G0003000, Spipo13G0003100, Spipo13G0003400, Spipo13G0003500, Spipo13G0003600, Spipo13G0003700, Spipo13G0003800, Spipo13G0003900, Spipo13G0004000, Spipo13G0004200, Spipo13G0004300, Spipo13G0004600, Spipo13G0004700, Spipo13G0004900, Spipo13G0005000, Spipo13G0005100, Spipo13G0005200, Spipo13G0005300, Spipo13G0005600, Spipo13G0005900, Spipo13G0006000, Spipo13G0006300, Spipo13G0006600, Spipo13G0006700,
Spipo13G0006900, Spipo13G0007000, Spipo13G0007100, Spipo13G0007300, Spipo13G0007400, Spipo13G0007500, Spipo13G0007600, Spipo13G0007900, Spipo13G0008000, Spipo13G0008100, Spipo13G0008500, Spipo13G0008800, Spipo13G0008900, Spipo13G0009000, Spipo13G0009200, Spipo13G0009300, Spipo13G0009400, Spipo13G0009600, Spipo13G0009700, Spipo13G0009900, Spipo13G0010100, Spipo13G0010400, Spipo13G0010600, Spipo13G0010700, Spipo13G0011000,
Spipo13G0011300, Spipo13G0011700, Spipo13G0011800, Spipo13G0011900, Spipo13G0012100, Spipo13G0012200, Spipo13G0012500, Spipo13G0012700, Spipo13G0013000, Spipo13G0013200, Spipo13G0013300, Spipo13G0013600, Spipo13G0013700, Spipo13G0013800, Spipo13G0014300, Spipo13G0014400, Spipo13G0014600, Spipo13G0014900, Spipo13G0015000, Spipo13G0015200, Spipo13G0015500, Spipo13G0015600, Spipo13G0015700, Spipo13G0015900, Spipo13G0016000,
Spipo13G0017300, Spipo13G0017600, Spipo13G0017700, Spipo13G0017800, Spipo13G0018100, Spipo13G0018500, Spipo13G0018600, Spipo13G0018900, Spipo13G0019100, Spipo13G0019200, Spipo13G0019600, Spipo13G0020000, Spipo13G0020100, Spipo13G0020200, Spipo13G0020300, Spipo13G0020400, Spipo13G0020600, Spipo13G0020900, Spipo13G0021200, Spipo13G0021400, Spipo13G0021600, Spipo13G0022000, Spipo13G0022100, Spipo13G0022400, Spipo13G0022500,
Spipo13G0022600, Spipo13G0022700, Spipo13G0023100, Spipo13G0023200, Spipo13G0023300, Spipo13G0023400, Spipo13G0023500, Spipo13G0023800, Spipo13G0023900, Spipo13G0024000, Spipo13G0024100, Spipo13G0024600, Spipo13G0024700, Spipo13G0024800, Spipo13G0024900, Spipo13G0025100, Spipo13G0025200, Spipo13G0025300, Spipo13G0025400, Spipo13G0025600, Spipo13G0025700, Spipo13G0025800, Spipo13G0025900, Spipo13G0026000, Spipo13G0026100,
Spipo13G0026200, Spipo13G0026400, Spipo13G0026700, Spipo13G0026800, Spipo13G0027100, Spipo13G0027200, Spipo13G0027500, Spipo13G0027600, Spipo13G0027900, Spipo13G0028100, Spipo13G0028200, Spipo13G0028400, Spipo13G0028800, Spipo13G0029000, Spipo13G0029100, Spipo13G0029500, Spipo13G0029800, Spipo13G0029900, Spipo13G0030100, Spipo13G0030200, Spipo13G0030500, Spipo13G0030600, Spipo13G0030700, Spipo13G0031000, Spipo13G0031700,
Spipo13G0032000, Spipo13G0032200, Spipo13G0032300, Spipo13G0032900, Spipo13G0033100, Spipo13G0033400, Spipo13G0033600, Spipo13G0033800, Spipo13G0033900, Spipo13G0034000, Spipo13G0034100, Spipo13G0034400, Spipo13G0034500, Spipo13G0035100, Spipo13G0035200, Spipo13G0035300, Spipo13G0035600, Spipo13G0035700, Spipo13G0035900, Spipo13G0036100, Spipo13G0036600, Spipo13G0036700, Spipo13G0036900, Spipo13G0037000, Spipo13G0037200,
Spipo13G0037400, Spipo13G0037600, Spipo13G0037700, Spipo13G0037800, Spipo13G0038300, Spipo13G0038800, Spipo13G0038900, Spipo13G0039000, Spipo13G0039100, Spipo13G0039400, Spipo13G0039500, Spipo13G0039700, Spipo13G0039800, Spipo13G0040400, Spipo13G0040500, Spipo13G0040600, Spipo13G0040700, Spipo13G0041200, Spipo13G0041300, Spipo13G0041400, Spipo13G0041500, Spipo13G0041700, Spipo13G0041800, Spipo13G0042200, Spipo13G0042300,
Spipo13G0042600, Spipo13G0042700, Spipo13G0042800, Spipo13G0042900, Spipo13G0043000, Spipo13G0043400, Spipo13G0043700, Spipo13G0043800, Spipo13G0043900, Spipo13G0044000, Spipo13G0044200, Spipo13G0044300, Spipo13G0044600, Spipo13G0044700, Spipo13G0045200, Spipo13G0045400, Spipo13G0045900, Spipo13G0047500, Spipo13G0047800, Spipo13G0048100, Spipo13G0048200, Spipo13G0048300, Spipo13G0048400, Spipo13G0048900, Spipo13G0049200,
Spipo13G0049400, Spipo13G0049500, Spipo13G0050500, Spipo13G0050700, Spipo13G0050900, Spipo13G0051000, Spipo13G0051200, Spipo13G0051300, Spipo13G0051500, Spipo13G0051600, Spipo13G0051800, Spipo13G0052200, Spipo13G0052300, Spipo13G0052400, Spipo13G0052600, Spipo13G0052700, Spipo13G0053100, Spipo13G0053200, Spipo13G0053500, Spipo13G0053700, Spipo13G0053800, Spipo13G0054000, Spipo13G0054400, Spipo13G0054500, Spipo13G0054600,
Spipo13G0054700, Spipo13G0054900, Spipo13G0055300, Spipo13G0056100, Spipo13G0057300, Spipo13G0057600, Spipo13G0057700, Spipo13G0057900, Spipo14G0000100, Spipo14G0001100, Spipo14G0001200, Spipo14G0001300, Spipo14G0001400, Spipo14G0001600, Spipo14G0001800, Spipo14G0002100, Spipo14G0002200, Spipo14G0002400, Spipo14G0002500, Spipo14G0002600, Spipo14G0002700, Spipo14G0002900, Spipo14G0003000, Spipo14G0003200, Spipo14G0003400,
Spipo14G0003500, Spipo14G0003600, Spipo14G0003800, Spipo14G0004200, Spipo14G0004300, Spipo14G0004600, Spipo14G0004800, Spipo14G0005000, Spipo14G0005400, Spipo14G0005600, Spipo14G0005700, Spipo14G0005800, Spipo14G0006100, Spipo14G0006400, Spipo14G0006500, Spipo14G0006600, Spipo14G0006800, Spipo14G0007000, Spipo14G0007100, Spipo14G0007200, Spipo14G0007300, Spipo14G0007600, Spipo14G0007800, Spipo14G0008500, Spipo14G0009000,
Spipo14G0009100, Spipo14G0009300, Spipo14G0009500, Spipo14G0009800, Spipo14G0009900, Spipo14G0010200, Spipo14G0010300, Spipo14G0010400, Spipo14G0010600, Spipo14G0010700, Spipo14G0010800, Spipo14G0011000, Spipo14G0011100, Spipo14G0011200, Spipo14G0011300, Spipo14G0011400, Spipo14G0011600, Spipo14G0011700, Spipo14G0011800, Spipo14G0012100, Spipo14G0012400, Spipo14G0012500, Spipo14G0012600, Spipo14G0013300, Spipo14G0013400,
Spipo14G0013500, Spipo14G0013600, Spipo14G0014000, Spipo14G0014200, Spipo14G0014300, Spipo14G0014400, Spipo14G0014600, Spipo14G0015000, Spipo14G0015200, Spipo14G0015300, Spipo14G0015600, Spipo14G0016000, Spipo14G0016200, Spipo14G0016300, Spipo14G0016400, Spipo14G0016500, Spipo14G0016700, Spipo14G0017000, Spipo14G0017200, Spipo14G0017500, Spipo14G0017600, Spipo14G0017700, Spipo14G0017800, Spipo14G0017900, Spipo14G0018200,
Spipo14G0018300, Spipo14G0018600, Spipo14G0018900, Spipo14G0019000, Spipo14G0019200, Spipo14G0019300, Spipo14G0019400, Spipo14G0019500, Spipo14G0019700, Spipo14G0019900, Spipo14G0020100, Spipo14G0020400, Spipo14G0020600, Spipo14G0020800, Spipo14G0021400, Spipo14G0021600, Spipo14G0021700, Spipo14G0021800, Spipo14G0021900, Spipo14G0022000, Spipo14G0022100, Spipo14G0022200, Spipo14G0022600, Spipo14G0023000, Spipo14G0023200,
Spipo14G0023400, Spipo14G0023700, Spipo14G0023800, Spipo14G0024000, Spipo14G0024100, Spipo14G0024200, Spipo14G0024300, Spipo14G0024400, Spipo14G0024500, Spipo14G0024700, Spipo14G0024800, Spipo14G0024900, Spipo14G0025100, Spipo14G0025300, Spipo14G0025400, Spipo14G0025500, Spipo14G0025600, Spipo14G0025700, Spipo14G0025800, Spipo14G0026300, Spipo14G0026400, Spipo14G0026600, Spipo14G0026700, Spipo14G0026800, Spipo14G0026900,
Spipo14G0027000, Spipo14G0027100, Spipo14G0027300, Spipo14G0027500, Spipo14G0027700, Spipo14G0027800, Spipo14G0028000, Spipo14G0028200, Spipo14G0028400, Spipo14G0028500, Spipo14G0028600, Spipo14G0028800, Spipo14G0028900, Spipo14G0029000, Spipo14G0029100, Spipo14G0029400, Spipo14G0029500, Spipo14G0029800, Spipo14G0029900, Spipo14G0030000, Spipo14G0030100, Spipo14G0030200, Spipo14G0030300, Spipo14G0030500, Spipo14G0030700,
Spipo14G0030800, Spipo14G0030900, Spipo14G0031000, Spipo14G0031100, Spipo14G0031700, Spipo14G0031900, Spipo14G0032000, Spipo14G0033400, Spipo14G0033900, Spipo14G0034000, Spipo14G0034200, Spipo14G0034300, Spipo14G0034400, Spipo14G0034800, Spipo14G0035000, Spipo14G0035300, Spipo14G0035400, Spipo14G0035700, Spipo14G0035800, Spipo14G0036000, Spipo14G0036300, Spipo14G0036400, Spipo14G0036700, Spipo14G0036800, Spipo14G0036900,
Spipo14G0037000, Spipo14G0037100, Spipo14G0037500, Spipo14G0037700, Spipo14G0038000, Spipo14G0038100, Spipo14G0038200, Spipo14G0038700, Spipo14G0039200, Spipo14G0039900, Spipo14G0040000, Spipo14G0040100, Spipo14G0040200, Spipo14G0040500, Spipo14G0040700, Spipo14G0040800, Spipo14G0041000, Spipo14G0041100, Spipo14G0041200, Spipo14G0041300, Spipo14G0041400, Spipo14G0041800, Spipo14G0041900, Spipo14G0042000, Spipo14G0042300,
Spipo14G0042700, Spipo14G0042900, Spipo14G0043100, Spipo14G0043400, Spipo14G0043900, Spipo14G0044600, Spipo14G0045000, Spipo14G0045600, Spipo14G0046000, Spipo14G0046200, Spipo14G0046300, Spipo14G0046400, Spipo14G0046500, Spipo14G0046600, Spipo14G0046700, Spipo14G0046900, Spipo14G0047000, Spipo14G0047100, Spipo14G0047200, Spipo14G0047300, Spipo14G0047400, Spipo14G0047500, Spipo14G0047600, Spipo14G0047700, Spipo14G0047800,
Spipo14G0047900, Spipo14G0048100, Spipo14G0048300, Spipo14G0048400, Spipo14G0048500, Spipo14G0048600, Spipo14G0048700, Spipo14G0049000, Spipo14G0049100, Spipo14G0049400, Spipo14G0049500, Spipo14G0050100, Spipo14G0050500, Spipo14G0050800, Spipo14G0050900, Spipo14G0051000, Spipo14G0051100, Spipo14G0051300, Spipo14G0051800, Spipo14G0051900, Spipo14G0052000, Spipo14G0052100, Spipo14G0052200, Spipo14G0052800, Spipo14G0053000,
Spipo14G0053700, Spipo14G0053800, Spipo14G0054200, Spipo14G0054300, Spipo14G0054800, Spipo14G0054900, Spipo14G0055000, Spipo14G0055300, Spipo14G0055400, Spipo14G0055500, Spipo14G0056100, Spipo14G0056400, Spipo14G0056500, Spipo14G0056600, Spipo14G0056700, Spipo14G0056900, Spipo14G0057100, Spipo14G0057200, Spipo14G0057300, Spipo14G0057500, Spipo14G0057900, Spipo14G0058000, Spipo14G0058100, Spipo14G0058200, Spipo14G0058600,
Spipo14G0059000, Spipo14G0059100, Spipo14G0059200, Spipo15G0000600, Spipo15G0000800, Spipo15G0000900, Spipo15G0001000, Spipo15G0001200, Spipo15G0001300, Spipo15G0001500, Spipo15G0001600, Spipo15G0001800, Spipo15G0001900, Spipo15G0002000, Spipo15G0002200, Spipo15G0002300, Spipo15G0002700, Spipo15G0003000, Spipo15G0003300, Spipo15G0003700, Spipo15G0003900, Spipo15G0004100, Spipo15G0004800, Spipo15G0004900, Spipo15G0005000,
Spipo15G0005800, Spipo15G0006000, Spipo15G0006100, Spipo15G0006400, Spipo15G0006500, Spipo15G0006900, Spipo15G0007300, Spipo15G0007400, Spipo15G0007500, Spipo15G0007600, Spipo15G0008200, Spipo15G0008300, Spipo15G0008400, Spipo15G0008500, Spipo15G0008700, Spipo15G0009200, Spipo15G0009700, Spipo15G0010300, Spipo15G0010400, Spipo15G0010600, Spipo15G0010700, Spipo15G0011100, Spipo15G0011300, Spipo15G0011400, Spipo15G0011800,
Spipo15G0011900, Spipo15G0012600, Spipo15G0012700, Spipo15G0012800, Spipo15G0012900, Spipo15G0013000, Spipo15G0013400, Spipo15G0013500, Spipo15G0013600, Spipo15G0015300, Spipo15G0016100, Spipo15G0016300, Spipo15G0016500, Spipo15G0017000, Spipo15G0017500, Spipo15G0017900, Spipo15G0018100, Spipo15G0018800, Spipo15G0019000, Spipo15G0019500, Spipo15G0020000, Spipo15G0020100, Spipo15G0020300, Spipo15G0020400, Spipo15G0020500,
Spipo15G0020600, Spipo15G0020700, Spipo15G0021200, Spipo15G0021300, Spipo15G0021400, Spipo15G0021700, Spipo15G0021900, Spipo15G0022000, Spipo15G0022100, Spipo15G0022200, Spipo15G0022300, Spipo15G0022600, Spipo15G0022700, Spipo15G0022800, Spipo15G0023000, Spipo15G0023100, Spipo15G0023200, Spipo15G0023400, Spipo15G0023500, Spipo15G0023700, Spipo15G0023800, Spipo15G0023900, Spipo15G0024200, Spipo15G0024300, Spipo15G0024400,
Spipo15G0024500, Spipo15G0024600, Spipo15G0024700, Spipo15G0024900, Spipo15G0025200, Spipo15G0025700, Spipo15G0025900, Spipo15G0026100, Spipo15G0026200, Spipo15G0026300, Spipo15G0026400, Spipo15G0026600, Spipo15G0026800, Spipo15G0027000, Spipo15G0027400, Spipo15G0027600, Spipo15G0027700, Spipo15G0027800, Spipo15G0027900, Spipo15G0028200, Spipo15G0028500, Spipo15G0028800, Spipo15G0029000, Spipo15G0029200, Spipo15G0029300,
Spipo15G0029400, Spipo15G0029600, Spipo15G0029700, Spipo15G0029800, Spipo15G0030000, Spipo15G0030100, Spipo15G0030700, Spipo15G0030800, Spipo15G0030900, Spipo15G0031000, Spipo15G0031300, Spipo15G0031400, Spipo15G0031600, Spipo15G0031700, Spipo15G0031900, Spipo15G0032000, Spipo15G0032100, Spipo15G0032600, Spipo15G0032800, Spipo15G0033000, Spipo15G0033100, Spipo15G0033400, Spipo15G0033700, Spipo15G0033800, Spipo15G0034100,
Spipo15G0034200, Spipo15G0034300, Spipo15G0034400, Spipo15G0034500, Spipo15G0034600, Spipo15G0034900, Spipo15G0035000, Spipo15G0035100, Spipo15G0035300, Spipo15G0035500, Spipo15G0035600, Spipo15G0035700, Spipo15G0035800, Spipo15G0035900, Spipo15G0036000, Spipo15G0036700, Spipo15G0037400, Spipo15G0037600, Spipo15G0037700, Spipo15G0037800, Spipo15G0037900, Spipo15G0038100, Spipo15G0038200, Spipo15G0038500, Spipo15G0039200,
Spipo15G0039300, Spipo15G0039400, Spipo15G0039500, Spipo15G0039800, Spipo15G0040000, Spipo15G0040100, Spipo15G0040500, Spipo15G0040700, Spipo15G0041000, Spipo15G0041400, Spipo15G0041700, Spipo15G0041900, Spipo15G0042200, Spipo15G0042800, Spipo15G0042900, Spipo15G0043200, Spipo15G0043300, Spipo15G0043400, Spipo15G0043500, Spipo15G0043800, Spipo15G0043900, Spipo15G0044000, Spipo15G0044100, Spipo15G0044200, Spipo15G0044500,
Spipo15G0044600, Spipo15G0044700, Spipo15G0045000, Spipo15G0045200, Spipo15G0045300, Spipo15G0045400, Spipo15G0045500, Spipo15G0045800, Spipo15G0046000, Spipo15G0046200, Spipo15G0046300, Spipo15G0046500, Spipo15G0046900, Spipo15G0047000, Spipo15G0047100, Spipo15G0047300, Spipo15G0047400, Spipo15G0047600, Spipo15G0047700, Spipo15G0048000, Spipo15G0048300, Spipo15G0048500, Spipo16G0000100, Spipo16G0000600, Spipo16G0000700,
Spipo16G0000800, Spipo16G0001000, Spipo16G0001100, Spipo16G0001300, Spipo16G0001400, Spipo16G0001500, Spipo16G0001800, Spipo16G0001900, Spipo16G0002100, Spipo16G0002300, Spipo16G0002500, Spipo16G0003800, Spipo16G0004000, Spipo16G0004400, Spipo16G0004600, Spipo16G0004700, Spipo16G0004800, Spipo16G0004900, Spipo16G0005000, Spipo16G0005300, Spipo16G0005800, Spipo16G0005900, Spipo16G0006100, Spipo16G0006500, Spipo16G0006700,
Spipo16G0006900, Spipo16G0007000, Spipo16G0007200, Spipo16G0007400, Spipo16G0007500, Spipo16G0007800, Spipo16G0008300, Spipo16G0008400, Spipo16G0008600, Spipo16G0008700, Spipo16G0008800, Spipo16G0008900, Spipo16G0009200, Spipo16G0009600, Spipo16G0009700, Spipo16G0010100, Spipo16G0010300, Spipo16G0010400, Spipo16G0010500, Spipo16G0011000, Spipo16G0011200, Spipo16G0011300, Spipo16G0011600, Spipo16G0011700, Spipo16G0011900,
Spipo16G0012200, Spipo16G0012400, Spipo16G0012800, Spipo16G0012900, Spipo16G0013000, Spipo16G0013100, Spipo16G0013400, Spipo16G0013500, Spipo16G0013600, Spipo16G0013700, Spipo16G0013800, Spipo16G0014100, Spipo16G0014200, Spipo16G0014400, Spipo16G0014600, Spipo16G0014900, Spipo16G0015000, Spipo16G0015200, Spipo16G0015300, Spipo16G0015500, Spipo16G0015600, Spipo16G0015900, Spipo16G0016500, Spipo16G0016600, Spipo16G0017000,
Spipo16G0017200, Spipo16G0017300, Spipo16G0017400, Spipo16G0017600, Spipo16G0017900, Spipo16G0018200, Spipo16G0018400, Spipo16G0018700, Spipo16G0018800, Spipo16G0019000, Spipo16G0019100, Spipo16G0019200, Spipo16G0019300, Spipo16G0019400, Spipo16G0019500, Spipo16G0019700, Spipo16G0019800, Spipo16G0020100, Spipo16G0020300, Spipo16G0020400, Spipo16G0020600, Spipo16G0020700, Spipo16G0020800, Spipo16G0021100, Spipo16G0021200,
Spipo16G0021400, Spipo16G0022100, Spipo16G0022200, Spipo16G0022400, Spipo16G0022700, Spipo16G0022800, Spipo16G0022900, Spipo16G0023200, Spipo16G0023500, Spipo16G0023600, Spipo16G0023700, Spipo16G0024000, Spipo16G0024100, Spipo16G0024500, Spipo16G0024700, Spipo16G0024900, Spipo16G0025000, Spipo16G0025100, Spipo16G0025200, Spipo16G0025300, Spipo16G0025400, Spipo16G0025500, Spipo16G0025800, Spipo16G0026000, Spipo16G0026400,
Spipo16G0026500, Spipo16G0026600, Spipo16G0026800, Spipo16G0026900, Spipo16G0027000, Spipo16G0027200, Spipo16G0027300, Spipo16G0027400, Spipo16G0027700, Spipo16G0027800, Spipo16G0028000, Spipo16G0028400, Spipo16G0028500, Spipo16G0029300, Spipo16G0029500, Spipo16G0029700, Spipo16G0029800, Spipo16G0030000, Spipo16G0030200, Spipo16G0030300, Spipo16G0030400, Spipo16G0030500, Spipo16G0030600, Spipo16G0030700, Spipo16G0030900,
Spipo16G0031100, Spipo16G0031200, Spipo16G0031300, Spipo16G0031900, Spipo16G0032100, Spipo16G0032200, Spipo16G0032500, Spipo16G0033300, Spipo16G0033600, Spipo16G0033700, Spipo16G0033800, Spipo16G0033900, Spipo16G0034100, Spipo16G0034200, Spipo16G0034500, Spipo16G0034600, Spipo16G0034800, Spipo16G0034900, Spipo16G0035000, Spipo16G0035200, Spipo16G0035400, Spipo16G0035600, Spipo16G0036200, Spipo16G0036500, Spipo16G0036600,
Spipo16G0037100, Spipo16G0037300, Spipo16G0037700, Spipo16G0038000, Spipo16G0038100, Spipo16G0038700, Spipo16G0038800, Spipo16G0038900, Spipo16G0039000, Spipo16G0039100, Spipo16G0039200, Spipo16G0039400, Spipo16G0039500, Spipo16G0039800, Spipo16G0039900, Spipo16G0040000, Spipo16G0040200, Spipo16G0040500, Spipo16G0040700, Spipo16G0040800, Spipo16G0040900, Spipo16G0041300, Spipo16G0041500, Spipo16G0041700, Spipo16G0042000,
Spipo16G0042200, Spipo16G0042300, Spipo16G0042500, Spipo16G0042600, Spipo16G0042700, Spipo16G0042900, Spipo16G0043300, Spipo16G0044100, Spipo16G0044500, Spipo16G0045000, Spipo16G0045100, Spipo16G0045200, Spipo16G0045300, Spipo16G0045400, Spipo16G0045500, Spipo16G0045600, Spipo16G0045800, Spipo16G0045900, Spipo16G0046000, Spipo16G0046100, Spipo16G0046400, Spipo16G0046500, Spipo16G0046600, Spipo16G0046700, Spipo16G0047000,
Spipo16G0047100, Spipo16G0047200, Spipo16G0047400, Spipo16G0048100, Spipo16G0048400, Spipo16G0048500, Spipo16G0048900, Spipo16G0049000, Spipo16G0049100, Spipo16G0049200, Spipo16G0049400, Spipo16G0049500, Spipo16G0049600, Spipo16G0049900, Spipo16G0050000, Spipo16G0050100, Spipo16G0050200, Spipo16G0050500, Spipo16G0051000, Spipo16G0051100, Spipo16G0051500, Spipo16G0051600, Spipo16G0052100, Spipo16G0052200, Spipo16G0052300,
Spipo16G0052400, Spipo16G0052900, Spipo16G0053100, Spipo16G0053300, Spipo16G0053400, Spipo16G0053500, Spipo16G0053600, Spipo16G0053700, Spipo16G0054000, Spipo16G0054500, Spipo16G0054800, Spipo16G0055100, Spipo16G0055200, Spipo16G0055400, Spipo16G0055600, Spipo16G0055900, Spipo16G0056000, Spipo16G0056500, Spipo16G0056800, Spipo17G0000100, Spipo17G0000300, Spipo17G0000500, Spipo17G0000600, Spipo17G0000700, Spipo17G0000800,
Spipo17G0000900, Spipo17G0001100, Spipo17G0001200, Spipo17G0001300, Spipo17G0001400, Spipo17G0001500, Spipo17G0001600, Spipo17G0001700, Spipo17G0001800, Spipo17G0002000, Spipo17G0002100, Spipo17G0002800, Spipo17G0004700, Spipo17G0005300, Spipo17G0005500, Spipo17G0005700, Spipo17G0006100, Spipo17G0006200, Spipo17G0006300, Spipo17G0006400, Spipo17G0006700, Spipo17G0007100, Spipo17G0007300, Spipo17G0007400, Spipo17G0007600,
Spipo17G0007700, Spipo17G0007900, Spipo17G0008000, Spipo17G0008100, Spipo17G0008400, Spipo17G0008600, Spipo17G0008700, Spipo17G0008800, Spipo17G0009300, Spipo17G0009400, Spipo17G0009500, Spipo17G0009600, Spipo17G0009700, Spipo17G0009900, Spipo17G0010000, Spipo17G0010100, Spipo17G0010400, Spipo17G0010500, Spipo17G0010600, Spipo17G0010900, Spipo17G0011100, Spipo17G0011600, Spipo17G0011700, Spipo17G0011800, Spipo17G0012100,
Spipo17G0012200, Spipo17G0012400, Spipo17G0012500, Spipo17G0012600, Spipo17G0012700, Spipo17G0012800, Spipo17G0013100, Spipo17G0013200, Spipo17G0013300, Spipo17G0013400, Spipo17G0013800, Spipo17G0013900, Spipo17G0014100, Spipo17G0014200, Spipo17G0014400, Spipo17G0014500, Spipo17G0015100, Spipo17G0015200, Spipo17G0015300, Spipo17G0015400, Spipo17G0015500, Spipo17G0016000, Spipo17G0016100, Spipo17G0016200, Spipo17G0016300,
Spipo17G0016500, Spipo17G0016600, Spipo17G0016800, Spipo17G0016900, Spipo17G0017100, Spipo17G0017200, Spipo17G0017400, Spipo17G0017800, Spipo17G0017900, Spipo17G0018200, Spipo17G0018400, Spipo17G0018500, Spipo17G0018600, Spipo17G0019200, Spipo17G0019300, Spipo17G0019500, Spipo17G0019700, Spipo17G0020000, Spipo17G0020200, Spipo17G0020300, Spipo17G0020500, Spipo17G0020600, Spipo17G0021400, Spipo17G0022100, Spipo17G0022300,
Spipo17G0022400, Spipo17G0022800, Spipo17G0023100, Spipo17G0023400, Spipo17G0023500, Spipo17G0023600, Spipo17G0023800, Spipo17G0024000, Spipo17G0024100, Spipo17G0024200, Spipo17G0024800, Spipo17G0025000, Spipo17G0025200, Spipo17G0025300, Spipo17G0025400, Spipo17G0025700, Spipo17G0025800, Spipo17G0025900, Spipo17G0026000, Spipo17G0026100, Spipo17G0026200, Spipo17G0026500, Spipo17G0026600, Spipo17G0026700, Spipo17G0026800,
Spipo17G0027000, Spipo17G0027300, Spipo17G0027400, Spipo17G0027600, Spipo17G0027900, Spipo17G0028000, Spipo17G0028100, Spipo17G0028200, Spipo17G0028400, Spipo17G0028500, Spipo17G0028600, Spipo17G0028700, Spipo17G0028900, Spipo17G0029000, Spipo17G0029100, Spipo17G0029200, Spipo17G0029700, Spipo17G0029800, Spipo17G0029900, Spipo17G0030000, Spipo17G0030100, Spipo17G0030200, Spipo17G0030300, Spipo17G0030400, Spipo17G0030600,
Spipo17G0030700, Spipo17G0030900, Spipo17G0031300, Spipo17G0031700, Spipo17G0031900, Spipo17G0032000, Spipo17G0032300, Spipo17G0032400, Spipo17G0032500, Spipo17G0032900, Spipo17G0033100, Spipo17G0033400, Spipo17G0033500, Spipo17G0033600, Spipo17G0033700, Spipo17G0034100, Spipo17G0034400, Spipo17G0034500, Spipo17G0034700, Spipo17G0034800, Spipo17G0035300, Spipo17G0035400, Spipo17G0035900, Spipo17G0036200, Spipo17G0036400,
Spipo17G0037200, Spipo17G0037300, Spipo17G0037400, Spipo17G0037600, Spipo17G0037700, Spipo17G0038000, Spipo17G0038200, Spipo17G0038800, Spipo17G0039100, Spipo17G0039200, Spipo17G0039400, Spipo17G0039800, Spipo17G0040100, Spipo17G0040400, Spipo17G0040800, Spipo17G0041000, Spipo17G0041100, Spipo17G0041300, Spipo17G0041500, Spipo17G0041600, Spipo17G0042000, Spipo17G0042200, Spipo17G0042400, Spipo17G0042700, Spipo17G0043000,
Spipo17G0043200, Spipo17G0043300, Spipo17G0043400, Spipo17G0043500, Spipo17G0043600, Spipo17G0043700, Spipo17G0044000, Spipo17G0044100, Spipo17G0044200, Spipo17G0044400, Spipo17G0044500, Spipo17G0044600, Spipo17G0044800, Spipo17G0045100, Spipo17G0045200, Spipo17G0045300, Spipo17G0045800, Spipo17G0046100, Spipo17G0046200, Spipo17G0046300, Spipo17G0046400, Spipo17G0046700, Spipo17G0046900, Spipo17G0047200, Spipo17G0047300,
Spipo17G0047400, Spipo17G0047500, Spipo17G0047600, Spipo17G0047700, Spipo17G0047800, Spipo17G0048300, Spipo17G0048500, Spipo17G0048800, Spipo17G0048900, Spipo17G0049000, Spipo17G0049100, Spipo17G0049300, Spipo17G0049500, Spipo17G0050100, Spipo18G0000600, Spipo18G0001000, Spipo18G0001100, Spipo18G0002600, Spipo18G0002800, Spipo18G0003600, Spipo18G0003700, Spipo18G0004000, Spipo18G0004100, Spipo18G0004500, Spipo18G0005200,
Spipo18G0005300, Spipo18G0005500, Spipo18G0005700, Spipo18G0005900, Spipo18G0006100, Spipo18G0006200, Spipo18G0006300, Spipo18G0006400, Spipo18G0006600, Spipo18G0006700, Spipo18G0006900, Spipo18G0007100, Spipo18G0007700, Spipo18G0007800, Spipo18G0008000, Spipo18G0008100, Spipo18G0008300, Spipo18G0008400, Spipo18G0009000, Spipo18G0009200, Spipo18G0009300, Spipo18G0009400, Spipo18G0009500, Spipo18G0009700, Spipo18G0009800,
Spipo18G0010000, Spipo18G0010100, Spipo18G0010400, Spipo18G0010500, Spipo18G0010700, Spipo18G0010800, Spipo18G0011200, Spipo18G0011800, Spipo18G0012000, Spipo18G0012100, Spipo18G0012300, Spipo18G0012500, Spipo18G0012600, Spipo18G0012700, Spipo18G0012900, Spipo18G0013900, Spipo18G0014100, Spipo18G0014400, Spipo18G0014500, Spipo18G0014600, Spipo18G0014700, Spipo18G0014800, Spipo18G0015200, Spipo18G0015500, Spipo18G0015600,
Spipo18G0015800, Spipo18G0015900, Spipo18G0016000, Spipo18G0016100, Spipo18G0016200, Spipo18G0016300, Spipo18G0016600, Spipo18G0016700, Spipo18G0016800, Spipo18G0017000, Spipo18G0017100, Spipo18G0017900, Spipo18G0018000, Spipo18G0018100, Spipo18G0018300, Spipo18G0018400, Spipo18G0018500, Spipo18G0018600, Spipo18G0018700, Spipo18G0018800, Spipo18G0019000, Spipo18G0019200, Spipo18G0019400, Spipo18G0019600, Spipo18G0019800,
Spipo18G0019900, Spipo18G0020000, Spipo18G0020200, Spipo18G0020300, Spipo18G0020500, Spipo18G0020600, Spipo18G0021000, Spipo18G0021100, Spipo18G0021200, Spipo18G0021400, Spipo18G0021500, Spipo18G0021600, Spipo18G0021700, Spipo18G0022500, Spipo18G0022600, Spipo18G0022700, Spipo18G0022800, Spipo18G0023100, Spipo18G0023400, Spipo18G0023500, Spipo18G0023600, Spipo18G0023800, Spipo18G0023900, Spipo18G0024000, Spipo18G0024200,
Spipo18G0025100, Spipo18G0025300, Spipo18G0025400, Spipo18G0025600, Spipo18G0025800, Spipo18G0026000, Spipo18G0026200, Spipo18G0026300, Spipo18G0026400, Spipo18G0026500, Spipo18G0026700, Spipo18G0027200, Spipo18G0027400, Spipo18G0027500, Spipo18G0027600, Spipo18G0027700, Spipo18G0028000, Spipo18G0028100, Spipo18G0028200, Spipo18G0028600, Spipo18G0028800, Spipo18G0029100, Spipo18G0029200, Spipo18G0029400, Spipo18G0029600,
Spipo18G0029800, Spipo18G0030000, Spipo18G0030100, Spipo18G0030200, Spipo18G0030300, Spipo18G0030600, Spipo18G0030700, Spipo18G0030800, Spipo18G0031000, Spipo18G0031200, Spipo18G0031300, Spipo18G0031500, Spipo18G0031600, Spipo18G0031700, Spipo18G0031900, Spipo18G0032000, Spipo18G0032100, Spipo18G0032400, Spipo18G0032800, Spipo18G0032900, Spipo18G0033200, Spipo18G0033300, Spipo18G0033400, Spipo18G0033600, Spipo18G0033700,
Spipo18G0033800, Spipo18G0033900, Spipo18G0034000, Spipo18G0034200, Spipo18G0034300, Spipo18G0034400, Spipo18G0034500, Spipo18G0034700, Spipo18G0034800, Spipo18G0035000, Spipo18G0035100, Spipo18G0035200, Spipo18G0035300, Spipo18G0035400, Spipo18G0036100, Spipo18G0036200, Spipo18G0036300, Spipo18G0036400, Spipo18G0036900, Spipo18G0037100, Spipo18G0037400, Spipo18G0037500, Spipo18G0037700, Spipo18G0038100, Spipo18G0038200,
Spipo18G0038400, Spipo18G0038500, Spipo18G0038700, Spipo18G0038800, Spipo18G0039000, Spipo19G0000200, Spipo19G0000400, Spipo19G0000600, Spipo19G0000700, Spipo19G0001000, Spipo19G0001100, Spipo19G0001400, Spipo19G0001600, Spipo19G0001700, Spipo19G0001800, Spipo19G0001900, Spipo19G0002000, Spipo19G0002200, Spipo19G0002300, Spipo19G0002400, Spipo19G0002800, Spipo19G0003200, Spipo19G0003800, Spipo19G0004500, Spipo19G0004900,
Spipo19G0005100, Spipo19G0005200, Spipo19G0005400, Spipo19G0005500, Spipo19G0005700, Spipo19G0005800, Spipo19G0005900, Spipo19G0006000, Spipo19G0006100, Spipo19G0006200, Spipo19G0006300, Spipo19G0006700, Spipo19G0007000, Spipo19G0007100, Spipo19G0007300, Spipo19G0007400, Spipo19G0007500, Spipo19G0007700, Spipo19G0008000, Spipo19G0008100, Spipo19G0008500, Spipo19G0008600, Spipo19G0008900, Spipo19G0009500, Spipo19G0009600,
Spipo19G0009800, Spipo19G0010000, Spipo19G0010600, Spipo19G0010700, Spipo19G0011300, Spipo19G0011400, Spipo19G0011500, Spipo19G0012200, Spipo19G0012300, Spipo19G0012400, Spipo19G0012500, Spipo19G0012800, Spipo19G0012900, Spipo19G0013500, Spipo19G0013600, Spipo19G0013700, Spipo19G0013800, Spipo19G0014300, Spipo19G0014500, Spipo19G0014600, Spipo19G0015100, Spipo19G0015600, Spipo19G0016200, Spipo19G0016400, Spipo19G0016600,
Spipo19G0016700, Spipo19G0016800, Spipo19G0017000, Spipo19G0017100, Spipo19G0017200, Spipo19G0017500, Spipo19G0017700, Spipo19G0017800, Spipo19G0018000, Spipo19G0018100, Spipo19G0018200, Spipo19G0018400, Spipo19G0018500, Spipo19G0018700, Spipo19G0018900, Spipo19G0019000, Spipo19G0019100, Spipo19G0019200, Spipo19G0019600, Spipo19G0019900, Spipo19G0020000, Spipo19G0020500, Spipo19G0020600, Spipo19G0020700, Spipo19G0020800,
Spipo19G0020900, Spipo19G0021000, Spipo19G0021200, Spipo19G0021400, Spipo19G0021500, Spipo19G0021600, Spipo19G0021700, Spipo19G0021900, Spipo19G0022300, Spipo19G0023100, Spipo19G0023400, Spipo19G0023600, Spipo19G0023900, Spipo19G0024400, Spipo19G0024500, Spipo19G0025600, Spipo19G0025700, Spipo19G0026000, Spipo19G0026200, Spipo19G0026500, Spipo19G0026600, Spipo19G0026900, Spipo19G0027000, Spipo19G0027600, Spipo19G0028100,
Spipo19G0028500, Spipo19G0028700, Spipo19G0029200, Spipo19G0029300, Spipo19G0029400, Spipo19G0029500, Spipo19G0029600, Spipo19G0029900, Spipo19G0030100, Spipo19G0030500, Spipo19G0030700, Spipo19G0030800, Spipo19G0031400, Spipo19G0031500, Spipo19G0031700, Spipo19G0031900, Spipo19G0032200, Spipo19G0032300, Spipo19G0032400, Spipo19G0032800, Spipo19G0033700, Spipo19G0033800, Spipo19G0034100, Spipo19G0034300, Spipo19G0034400,
Spipo19G0034500, Spipo19G0034700, Spipo19G0035000, Spipo19G0035100, Spipo19G0035200, Spipo19G0035400, Spipo19G0035600, Spipo19G0035800, Spipo19G0035900, Spipo19G0036000, Spipo19G0036100, Spipo19G0036200, Spipo19G0036500, Spipo19G0036600, Spipo19G0036700, Spipo19G0037000, Spipo19G0037300, Spipo19G0037400, Spipo19G0037500, Spipo19G0038200, Spipo19G0038500, Spipo19G0038600, Spipo1G0000200, Spipo1G0000300, Spipo1G0000500,
Spipo1G0000600, Spipo1G0000700, Spipo1G0000800, Spipo1G0001500, Spipo1G0001600, Spipo1G0001900, Spipo1G0002100, Spipo1G0002300, Spipo1G0002400, Spipo1G0002500, Spipo1G0002600, Spipo1G0003100, Spipo1G0003200, Spipo1G0003300, Spipo1G0003500, Spipo1G0004000, Spipo1G0004400, Spipo1G0004500, Spipo1G0004600, Spipo1G0004700, Spipo1G0004800, Spipo1G0004900, Spipo1G0005000, Spipo1G0005500, Spipo1G0005700,
Spipo1G0005800, Spipo1G0006800, Spipo1G0007200, Spipo1G0007300, Spipo1G0007500, Spipo1G0007600, Spipo1G0007900, Spipo1G0008000, Spipo1G0008200, Spipo1G0008500, Spipo1G0008600, Spipo1G0008700, Spipo1G0008800, Spipo1G0008900, Spipo1G0009100, Spipo1G0009200, Spipo1G0009500, Spipo1G0009600, Spipo1G0009700, Spipo1G0009900, Spipo1G0010000, Spipo1G0010100, Spipo1G0010300, Spipo1G0010400, Spipo1G0010500,
Spipo1G0010700, Spipo1G0011000, Spipo1G0011300, Spipo1G0011400, Spipo1G0011600, Spipo1G0011800, Spipo1G0012000, Spipo1G0012100, Spipo1G0012200, Spipo1G0012300, Spipo1G0012500, Spipo1G0012800, Spipo1G0013100, Spipo1G0013200, Spipo1G0013400, Spipo1G0013600, Spipo1G0014000, Spipo1G0014100, Spipo1G0014500, Spipo1G0014700, Spipo1G0015000, Spipo1G0015500, Spipo1G0015600, Spipo1G0015700, Spipo1G0016000,
Spipo1G0016100, Spipo1G0016400, Spipo1G0016600, Spipo1G0016900, Spipo1G0017100, Spipo1G0017200, Spipo1G0017400, Spipo1G0017600, Spipo1G0017700, Spipo1G0018100, Spipo1G0018200, Spipo1G0018400, Spipo1G0018600, Spipo1G0018800, Spipo1G0019500, Spipo1G0019600, Spipo1G0019800, Spipo1G0020000, Spipo1G0020200, Spipo1G0020300, Spipo1G0020400, Spipo1G0020500, Spipo1G0021000, Spipo1G0021300, Spipo1G0021500

Regulon: Spipo24G0002200 targets
